UMP biosynthesis via de novo pathway in Bacteroides faecium

Class: Pyrimidine metabolism. Proteins placed by automatic annotation (unreviewed entries).

Sub-pathway: (S)-dihydroorotate from bicarbonate
Step 1 of 3: carbamoyl-phosphate synthase (glutamine-hydrolyzing) (EC 6.3.5.5); glutaminase (EC 3.5.1.2). Genes: carA (BacF7301_20355, A0A6H0KT38)
  hydrogencarbonate + L-glutamine + 2 ATP + H2O = carbamoyl phosphate + L-glutamate + 2 ADP + phosphate + 2 H(+) [RHEA:18633]
  L-glutamine + H2O = L-glutamate + NH4(+) [RHEA:15889]
Step 2 of 3: aspartate carbamoyltransferase (EC 2.1.3.2). Genes: pyrB (BacF7301_19095, A0A6H0KUK2)
  carbamoyl phosphate + L-aspartate = N-carbamoyl-L-aspartate + phosphate + H(+) [RHEA:20013]

Sub-pathway: orotate from (S)-dihydroorotate (NAD(+) route)
Step 1 of 1: dihydroorotate dehydrogenase (NAD(+)) (EC 1.3.1.14). Genes: pyrD (BacF7301_18215, A0A6H0KRQ3)
  (S)-dihydroorotate + NAD(+) = orotate + NADH + H(+) [RHEA:13513]
  (S)-dihydroorotate + A = orotate + AH2 [RHEA:18073]

Sub-pathway: orotate from (S)-dihydroorotate (quinone route)
Step 1 of 1: dihydroorotate dehydrogenase (quinone) (EC 1.3.5.2). Genes: BacF7301_17485 (A0A6H0KR44)
  (S)-dihydroorotate + a quinone = orotate + a quinol [RHEA:30187]

Sub-pathway: UMP from orotate
Step 1 of 2: orotate phosphoribosyltransferase (EC 2.4.2.10). Genes: pyrE (BacF7301_08145, A0A6H0KM48)
  orotidine 5'-phosphate + diphosphate = orotate + 5-phospho-alpha-D-ribose 1-diphosphate [RHEA:10380]
Step 2 of 2: orotidine-5'-phosphate decarboxylase (EC 4.1.1.23). Genes: pyrF (BacF7301_10850, A0A6H0KQD7)
  orotidine 5'-phosphate + H(+) = UMP + CO2 [RHEA:11596]

Not placed at a step:
Member: dihydrouracil dehydrogenase (NAD(+)) (EC 1.3.1.1). Genes: BacF7301_21290 (A0A6H0KTK7)
  5,6-dihydrouracil + NAD(+) = uracil + NADH + H(+) [RHEA:20189]
  5,6-dihydrothymine + NAD(+) = thymine + NADH + H(+) [RHEA:28791]
Other members. Genes: pyrK (BacF7301_18220, A0A6H0KR65)
